Pathway: Amino sugar and nucleotide sugar metabolism - Mangrovivirga cuniculi
KEGG pathway fpf00520
Organism: Mangrovivirga cuniculi (Prokaryotes > Bacteria > Bacteroidota > Mangrovivirga)
The steps and any description are KEGG's general ones. This genome's genes are matched to them by orthology.
Class: Metabolism > Glycan biosynthesis and metabolism

GDP-Man biosynthesis, Fru-6P => GDP-Man (module M01000, complete in this genome):
1. D-Fructose 6-phosphate <=> D-Mannose 6-phosphate. D-Mannose 6-phosphate <=> D-Fructose 6-phosphate (R00772, EC 5.3.1.8). Catalysed by mannose-6-phosphate isomerase: DCC35_00620.
2. D-Mannose 6-phosphate <=> D-Mannose 1-phosphate (R01818, EC 5.4.2.8). Catalysed by phosphomannomutase: glmM (DCC35_01950).
3. D-Mannose 1-phosphate <=> GDP-mannose. GTP + D-Mannose 1-phosphate <=> Diphosphate + GDP-mannose (R00885, EC 2.7.7.13). Catalysed by mannose-1-phosphate guanylyltransferase: DCC35_17815.

UDP-MurNAc biosynthesis, Fru-6P => UDP-MurNAc (module M00995, partly present):
1. D-Fructose 6-phosphate => D-Glucosamine 6-phosphate. L-Glutamine + D-Fructose 6-phosphate <=> L-Glutamate + D-Glucosamine 6-phosphate (R00768, EC 2.6.1.16). Catalysed by glutamine---fructose-6-phosphate transaminase (isomerizing): glmS (DCC35_02335).
2. D-Glucosamine 6-phosphate <=> alpha-D-Glucosamine 1-phosphate. Reaction R02060. No gene is listed for this step.
3. alpha-D-Glucosamine 1-phosphate => N-Acetyl-alpha-D-glucosamine 1-phosphate. Reaction R05332. No gene is listed for this step.
4. N-Acetyl-alpha-D-glucosamine 1-phosphate => UDP-N-acetyl-alpha-D-glucosamine. Reaction R00416. No gene is listed for this step.
5. UDP-N-acetyl-alpha-D-glucosamine => UDP-N-acetyl-3-(1-carboxyvinyl)-D-glucosamine. Phosphoenolpyruvate + UDP-N-acetyl-alpha-D-glucosamine <=> UDP-N-acetyl-3-(1-carboxyvinyl)-D-glucosamine + Orthophosphate (R00660, EC 2.5.1.7). Catalysed by UDP-N-acetylglucosamine 1-carboxyvinyltransferase: murA (DCC35_16490).
6. UDP-N-acetyl-3-(1-carboxyvinyl)-D-glucosamine => UDP-N-acetylmuramate. UDP-N-acetylmuramate + NAD+ <=> UDP-N-acetyl-3-(1-carboxyvinyl)-D-glucosamine + NADH + H+ (R03191, EC 1.3.1.98). Catalysed by UDP-N-acetylmuramate dehydrogenase: DCC35_08890. Alternatively: UDP-N-acetylmuramate + NADP+ <=> UDP-N-acetyl-3-(1-carboxyvinyl)-D-glucosamine + NADPH + H+ (R03192, EC 1.3.1.98). Catalysed by UDP-N-acetylmuramate dehydrogenase: DCC35_08890.

UDP-Glc biosynthesis, Glc => UDP-Glc (module M00549, partly present):
1. alpha-D-Glucose => alpha-D-Glucose 6-phosphate. ATP + alpha-D-Glucose <=> ADP + alpha-D-Glucose 6-phosphate (R01786, EC 2.7.1.2). Catalysed by glucokinase: DCC35_01770, DCC35_07395.
2. alpha-D-Glucose 6-phosphate <=> D-Glucose 1-phosphate. D-Glucose 1-phosphate <=> alpha-D-Glucose 6-phosphate (R00959, EC 5.4.2.2). Catalysed by phosphoglucomutase: DCC35_08895.
3. D-Glucose 1-phosphate <=> UDP-glucose. Reaction R00289. No gene is listed for this step.

Further reactions:
1,6-Anhydro-N-acetyl-beta-muramate => N-Acetylmuramic acid 6-phosphate. ATP + 1,6-Anhydro-N-acetyl-beta-muramate + H2O <=> ADP + N-Acetylmuramic acid 6-phosphate (R12755, EC 2.7.1.170). Catalysed by anhydro-N-acetylmuramic acid kinase: DCC35_01525.
UDP-glucose => UDP-glucuronate. UDP-glucose + H2O + 2 NAD+ <=> UDP-glucuronate + 2 NADH + 2 H+ (R00286, EC 1.1.1.22). Catalysed by UDPglucose 6-dehydrogenase: DCC35_00855.
alpha-D-Galactose => alpha-D-Galactose 1-phosphate. ATP + alpha-D-Galactose <=> ADP + alpha-D-Galactose 1-phosphate (R01092, EC 2.7.1.6). Catalysed by galactokinase: galK (DCC35_11075).
UDP-glucose <=> UDP-alpha-D-galactose (R00291, EC 5.1.3.2). Catalysed by UDP-glucose 4-epimerase: galE (DCC35_00865), DCC35_09890.
D-Glucosamine 6-phosphate => D-Fructose 6-phosphate. D-Glucosamine 6-phosphate + H2O <=> D-Fructose 6-phosphate + Ammonia (R00765, EC 3.5.99.6). Catalysed by glucosamine-6-phosphate deaminase: nagB (DCC35_07545), nagB (DCC35_19520).
UDP-N-acetyl-alpha-D-glucosamine <=> UDP-N-acetyl-D-galactosamine (R00418, EC 5.1.3.7). Catalysed by UDP-N-acetylglucosamine/UDP-N-acetyl-alpha-D-glucosaminouronate 4-epimerase: DCC35_14870.
UDP-N-acetyl-alpha-D-glucosamine <=> UDP-N-acetyl-D-mannosamine (R00420, EC 5.1.3.14). Catalysed by UDP-N-acetylglucosamine 2-epimerase (non-hydrolysing): DCC35_18025.
N-Acetyl-D-glucosamine <=> N-Acetyl-D-mannosamine (R01207, EC 5.1.3.8). Catalysed by N-acylglucosamine 2-epimerase: DCC35_19515.
Chitobiose => N-Acetyl-D-glucosamine. Chitobiose + H2O <=> 2 N-Acetyl-D-glucosamine (R00022, EC 3.2.1.52). Catalysed by beta-N-acetylhexosaminidase: DCC35_05105; hexosaminidase: DCC35_07550, DCC35_13525.
N-Acetylmuramic acid 6-phosphate <=> N-Acetyl-D-glucosamine 6-phosphate. (R)-Lactate + N-Acetyl-D-glucosamine 6-phosphate <=> N-Acetylmuramic acid 6-phosphate + H2O (R08555, EC 4.2.1.126). Catalysed by N-acetylmuramic acid 6-phosphate etherase: murQ (DCC35_00330).
alpha-D-Glucose 6-phosphate <=> beta-D-Fructose 6-phosphate (R02740, EC 5.3.1.9). Catalysed by glucose-6-phosphate isomerase: DCC35_00625.
alpha-D-Glucose 6-phosphate <=> D-Fructose 6-phosphate (R13199, EC 5.3.1.9). Catalysed by glucose-6-phosphate isomerase: DCC35_00625.
D-Glucose 1-phosphate => dTDP-glucose. dTTP + D-Glucose 1-phosphate <=> Diphosphate + dTDP-glucose (R02328, EC 2.7.7.24). Catalysed by glucose-1-phosphate thymidylyltransferase: rfbA (DCC35_01120), DCC35_02730, DCC35_06185.
D-Fructose => D-Fructose 6-phosphate. ATP + D-Fructose <=> ADP + D-Fructose 6-phosphate (R00760, EC 2.7.1.4). Catalysed by fructokinase: DCC35_12160.

Modules complete in this genome:
GDP-Man biosynthesis, Fru-6P => GDP-Man (M01000)
